# Novobiocin biosynthesis - Mycobacterium sp. MCS
KEGG pathway mmc00401
Organism: Mycobacterium sp. MCS (Prokaryotes > Bacteria > Actinomycetota > Mycobacterium)
The steps and any description are KEGG's general ones. This genome's genes are matched to them by orthology.
Class: Metabolism > Biosynthesis of other secondary metabolites

Reactions
- L-Tyrosine <=> 3-(4-Hydroxyphenyl)pyruvate. L-Tyrosine + 2-Oxoglutarate <=> 3-(4-Hydroxyphenyl)pyruvate + L-Glutamate (R00734, EC 2.6.1.9). Catalysed by histidinol-phosphate aminotransferase: Mmcs_4982, Mmcs_3345, Mmcs_3062, Mmcs_2935.
- Prephenate => 3-(4-Hydroxyphenyl)pyruvate. Prephenate + NAD+ <=> 3-(4-Hydroxyphenyl)pyruvate + CO2 + NADH + H+ (R01728, EC 1.3.1.12). Catalysed by prephenate dehydrogenase: Mmcs_4962.
